# LOC103858562 targets

Organism: Brassica rapa
Source: PlantRegMap

Genes with the motif in their promoter (1055):
LOC103870939, LOC103852280, LOC103850344, LOC103848737, LOC103843643, LOC103871309, LOC103840476, LOC103856296, LOC103839428, LOC103862401, LOC103863662, LOC103873051, LOC103843496, LOC103833213, LOC103842961, LOC103847517, LOC103851135, LOC103860332, LOC103829430, LOC103842355, LOC103860746, LOC103835114, LOC103829293, LOC103840094, LOC103859290,
LOC103873592, LOC103854192, LOC103831190, LOC103860137, LOC103865827, LOC103854974, LOC103847366, LOC103833946, LOC103844095, LOC103857754, LOC103865509, LOC103851748, LOC103841211, LOC103829334, LOC103848134, LOC103855217, LOC103844085, LOC103850918, LOC103852353, LOC103859298, LOC103856344, LOC103831482, LOC103855439, LOC103834734, LOC103846105,
LOC103854834, LOC103869755, TRNAR-ACG, LOC103860141, LOC103847617, LOC103851473, LOC103855003, LOC103845242, LOC103840868, LOC103862893, LOC103842351, LOC103838949, LOC103830922, LOC103859553, LOC103842626, LOC103860919, LOC103839850, LOC103848473, LOC103847385, LOC103859348, LOC103856533, LOC103856997, LOC103841687, LOC103843727, LOC103830794,
LOC103835873, LOC103852096, LOC103839857, LOC103830742, LOC103856830, LOC103844386, LOC103869812, LOC103870754, LOC103862994, LOC103865010, LOC103843454, LOC103845679, LOC103835592, LOC103855416, LOC103851655, LOC103841597, LOC103839024, LOC103871385, LOC103834071, LOC103861200, LOC103851190, LOC103831941, LOC103845720, LOC103860312, LOC103839328,
LOC103833299, LOC103862850, LOC103843138, LOC103841555, LOC103862108, LOC103851193, LOC103843167, LOC103871341, LOC103852533, LOC103872134, LOC103831342, LOC103829410, LOC103834766, LOC103842489, LOC103853900, LOC103863890, LOC103863577, LOC103844165, LOC103846739, LOC103844874, LOC103862039, LOC103857229, LOC103856885, LOC103874488, LOC103833658,
LOC103856375, LOC103828212, LOC103837321, LOC103854355, LOC103857098, LOC103870007, LOC103830435, LOC103853412, LOC103850477, LOC103828913, LOC103869786, LOC103827720, LOC103838328, LOC103830151, LOC103873340, LOC103860773, LOC103862470, LOC103854328, LOC103847562, LOC103836578, LOC103857692, LOC103831575, LOC103828604, LOC103846101, LOC103873962,
LOC103850506, LOC103846108, LOC103873442, LOC103837779, LOC103848260, LOC103832217, LOC103870155, LOC103831569, LOC103861834, LOC103831149, LOC103849646, LOC103869538, LOC103868182, LOC103857434, LOC103851227, LOC103840175, LOC103847978, LOC103835619, LOC103863116, LOC103850760, LOC103834287, LOC103851236, LOC103867447, LOC103854145, LOC103850916,
LOC103843485, LOC103866659, LOC103835480, LOC103848233, LOC103835244, LOC103855175, LOC103871387, LOC103842435, LOC103851167, LOC103868978, LOC103865637, LOC103845109, LOC103855729, LOC103834856, LOC103865732, LOC103864438, LOC103853094, LOC103838095, LOC103867835, LOC103869710, LOC103865243, LOC103869599, LOC103847208, LOC103834490, LOC103865826,
LOC103851930, LOC103854483, LOC103866201, LOC103836843, LOC103855456, LOC103837968, LOC103827871, LOC103829204, LOC103861898, LOC103840869, LOC103831766, LOC103841479, LOC103860892, LOC103872317, LOC103853376, LOC103842586, LOC103846997, LOC103829191, LOC103864349, LOC103833990, LOC103831009, LOC103853982, LOC103831864, LOC103842645, LOC103844796,
LOC103837759, LOC103869481, LOC103870448, LOC103853899, LOC103838910, LOC103829008, LOC103864611, LOC103840775, LOC103854493, LOC103848786, TRNAF-GAA, LOC103862747, LOC103832424, LOC103850209, LOC103837151, LOC103850907, LOC103859445, LOC103869625, LOC103846556, LOC103845146, LOC103869404, LOC103840880, LOC103847706, LOC103839571, LOC103866549,
LOC103837792, LOC103865852, LOC103831285, LOC103869504, LOC103828768, LOC103840742, LOC103867446, LOC103832267, LOC103857153, LOC103858691, LOC103835992, LOC103869794, LOC103840696, LOC103871670, LOC103840848, LOC103864568, LOC103844412, LOC103846969, LOC103847758, LOC103850273, LOC103844850, LOC103843768, LOC103848545, LOC103860732, LOC103867509,
LOC103831420, LOC103869009, LOC103863324, LOC103844183, LOC103827891, LOC103862868, LOC103831512, LOC103857149, LOC103830421, LOC103866969, LOC103833355, LOC103851161, LOC103874405, LOC103846786, LOC103871340, LOC103875323, LOC103838892, LOC103848377, LOC103860875, LOC103867364, LOC103833407, LOC103838235, LOC103863089, LOC103847908, LOC103845885,
LOC103860749, LOC103851224, LOC103862351, LOC103867842, LOC103834884, LOC103845178, LOC103870842, LOC103835589, LOC103872805, LOC103831914, LOC103855858, LOC103861587, LOC103868043, LOC103834403, LOC103840473, LOC103860832, LOC103828269, LOC103851877, LOC103860000, LOC103848450, LOC103846680, LOC103848244, LOC103845882, LOC103841568, LOC103851162,
LOC103840508, LOC103859085, LOC103849770, LOC103860869, LOC103869866, LOC103842294, LOC103833814, LOC103851663, LOC103864416, LOC103873009, LOC103830465, LOC103850079, LOC103867452, LOC103856904, LOC103870707, LOC103830682, LOC103871667, LOC103874292, LOC103834497, LOC103860149, LOC103864570, LOC103865427, LOC103870389, LOC103834070, LOC103835039,
LOC103867072, LOC103829691, LOC103855610, LOC103831345, LOC103855426, LOC103847655, LOC103857958, LOC103849659, LOC103867840, LOC103872699, LOC103868397, LOC103870308, LOC103859163, LOC103842727, LOC103842881, LOC103830395, LOC103841594, LOC103840104, LOC103831660, LOC103867969, LOC103847098, LOC103828959, LOC103846740, LOC103862972, LOC103859896,
LOC103868119, LOC103862876, LOC103853206, TRNAG-UCC, LOC103841709, LOC103861153, LOC103831329, LOC103856697, LOC103850152, LOC103850769, LOC103836776, LOC103833209, LOC103851793, LOC103855295, LOC103861425, LOC103865998, LOC103827778, LOC103832242, LOC103841431, LOC103861273, LOC103836228, LOC103850712, LOC103831907, LOC103836040, LOC103848669,
LOC103830157, LOC103836773, LOC103840333, LOC103836474, LOC103836497, LOC103854746, LOC103865310, LOC103838355, LOC103831797, LOC103848166, LOC103841692, LOC103841973, LOC103855435, LOC103838128, LOC103855898, LOC103837186, LOC103840199, LOC103850849, LOC103834566, LOC103851626, LOC103852830, LOC103854430, LOC103845077, LOC103839947, LOC103869345,
LOC103864898, LOC103866441, LOC103844941, LOC103858233, LOC103839435, LOC103849799, LOC103862953, LOC103855945, LOC103828982, LOC103870247, LOC103865395, LOC103872472, LOC103842414, LOC103857455, LOC103867815, LOC103859593, LOC103857414, LOC103837375, LOC103849402, LOC103855635, LOC103849960, LOC103860653, LOC103841987, LOC103869908, LOC103866053,
LOC103848974, LOC103854645, LOC103867682, LOC103830364, LOC103837780, LOC103836095, LOC103842890, LOC103843200, LOC103874781, LOC103854322, LOC103852747, LOC103855946, LOC103855264, LOC103837320, LOC103837485, LOC103840917, LOC103864914, LOC103835319, LOC103872160, LOC103870501, LOC103859349, LOC103849554, LOC103827692, LOC103851147, LOC103858991,
LOC103852816, LOC103873464, LOC103829387, LOC103840750, LOC103835602, LOC103837466, LOC103872513, LOC103863323, TRNAQ-UUG, LOC103866410, LOC103875270, LOC103870167, LOC103858898, LOC103845529, LOC103845934, LOC103862040, LOC103831129, LOC103853193, LOC103851234, LOC103833718, LOC103853478, LOC103873434, LOC103859735, LOC103850392, LOC103848484,
LOC103851122, LOC103850045, LOC103847106, LOC103859533, LOC103870309, LOC103837355, LOC103875368, LOC103840450, LOC103830241, LOC103866595, LOC103834302, LOC103842861, LOC103851156, LOC103841520, LOC103863340, LOC103865139, LOC103851571, LOC103827593, LOC103870408, LOC103862690, LOC103862729, LOC103870089, LOC103870512, LOC103840068, LOC103831062,
LOC103841830, LOC103844308, LOC103854008, LOC103838299, LOC103849739, LOC103849600, LOC103854578, LOC103856998, LOC103857479, LOC103865553, LOC103856928, LOC103834097, LOC103867843, LOC103861267, LOC103855695, LOC103841592, LOC103857566, LOC103864535, LOC103839310, LOC103829060, LOC103838215, LOC103833402, LOC103862034, LOC103869819, LOC103872103,
LOC103838632, LOC103834675, LOC103847574, LOC103857478, LOC103848752, LOC103844573, LOC103838222, LOC103866975, LOC103842971, LOC103839078, LOC103852039, LOC103846093, LOC103835395, LOC103844264, LOC103858708, LOC103839355, LOC103847537, LOC103848444, LOC103838469, LOC103832283, LOC103841659, LOC103859390, TRNAG-GCC, LOC103870358, LOC103843559,
LOC103829127, LOC103839967, LOC103841544, LOC103845519, LOC103855716, LOC103853898, LOC103843931, LOC103832687, LOC103865478, LOC103865027, LOC103865138, LOC103863088, LOC103863891, LOC103844070, LOC103851729, LOC103868405, LOC103868764, LOC103856008, LOC103856287, LOC103829007, LOC103836830, LOC103850275, LOC103871280, LOC103864447, LOC103860178,
LOC103874953, LOC103841435, LOC103837249, LOC103844398, LOC103873587, LOC103833630, LOC103868526, LOC103851121, LOC103853407, LOC103845749, LOC103866251, LOC103847383, LOC103864329, LOC103875426, LOC103866706, LOC103842622, LOC103848173, LOC103830314, LOC103873603, LOC103829624, LOC103864414, LOC103864017, LOC103836302, LOC103827515, LOC103844521,
LOC103872318, LOC103850924, LOC103849125, LOC103873781, LOC103835417, LOC103827792, LOC103843545, LOC103836454, LOC103867012, LOC103865460, LOC103867800, LOC103859082, LOC103870388, LOC103843363, LOC103862975, LOC103830300, LOC103867454, LOC103857565, LOC103830952, LOC103851914, LOC103830615, LOC103863936, LOC103862707, LOC103851781, LOC103846379,
LOC103829140, LOC103857976, LOC103863938, LOC103861645, LOC103830158, LOC103857003, LOC103838315, LOC103873824, LOC103858257, LOC103838856, LOC103860184, LOC103853714, LOC103872540, LOC103835304, LOC103843172, LOC103830554, TRNAC-GCA, LOC103849137, LOC103843145, LOC103850721, LOC103865209, LOC103859669, LOC103872400, LOC103862846, TRNAT-AGU,
LOC103843926, LOC103843316, LOC103872669, LOC103865173, LOC103829292, LOC103859150, LOC103861446, LOC103870114, TRNAN-GUU, LOC103838750, LOC103849512, LOC103850761, LOC103828189, LOC103873982, LOC103832414, LOC103838086, LOC103841854, LOC103829492, LOC103838190, LOC103854835, LOC103865967, LOC103841565, LOC103852477, LOC103873762, LOC103871576,
LOC103855633, LOC103863178, LOC103829914, LOC103840627, LOC103868615, LOC103832231, LOC103866368, LOC103851863, LOC103867633, LOC103843499, LOC103838297, LOC103844430, LOC103837885, LOC103874443, LOC103845432, LOC103850272, LOC103861160, LOC103863045, LOC103828302, LOC103860480, LOC103868725, LOC103838876, LOC103850988, LOC103872167, LOC103839010,
LOC103847174, LOC103832362, LOC103875031, LOC103858974, LOC103858019, TRNAR-UCU, LOC103849762, LOC103867643, LOC103851666, LOC103851523, LOC103839415, LOC103839532, LOC103853149, LOC103865396, LOC103850962, LOC103852695, LOC103860629, LOC103848223, LOC103852668, LOC103864855, LOC103864996, LOC103866482, LOC103869853, LOC103858706, LOC103864276,
LOC103829516, LOC103869180, LOC103836251, LOC103851773, LOC103859900, LOC103828614, LOC103872378, LOC103861527, LOC103839371, LOC103852896, LOC103845856, LOC103855877, LOC103861887, LOC103831529, LOC103832261, LOC103855824, LOC103847541, LOC103857214, LOC103846595, LOC103841834, LOC103857301, LOC103855594, LOC103847416, LOC103856855, LOC103837976,
LOC103847159, LOC103857690, LOC103838788, TRNAA-CGC, LOC103842108, LOC103857907, LOC103858109, LOC103829966, LOC103873422, LOC103863023, LOC103850204, LOC103831417, LOC103859012, LOC103869925, LOC103863364, LOC103867069, LOC103844021, LOC103865774, LOC103851820, TRNAD-GUC, LOC103874142, LOC103830640, LOC103866867, LOC103830240, LOC103862889,
LOC103868900, LOC103853220, LOC103867625, LOC103856005, LOC103856152, LOC103839159, LOC103851045, LOC103835394, LOC103858627, LOC103840453, LOC103850402, LOC103848101, LOC103843077, LOC103835263, LOC103861893, LOC103836304, LOC103860059, LOC103831819, LOC103841813, LOC103860146, LOC103862149, LOC103836164, LOC103867676, LOC103863570, LOC103866054,
LOC103873350, LOC103841206, LOC103841524, LOC103855818, LOC103831443, LOC103856814, LOC103867322, LOC103845788, LOC103853491, LOC103869316, LOC103873836, LOC103862601, LOC103867449, LOC103872466, LOC103870113, LOC103840158, LOC103849734, LOC103874765, LOC103874867, LOC103870966, LOC103854833, LOC103852630, LOC103832103, LOC103829705, LOC103847531,
LOC103853687, LOC103873659, TRNAK-CUU, LOC103840334, LOC103854213, LOC103829599, LOC103831354, LOC103868527, LOC103835522, LOC103869449, LOC103844545, LOC103830785, LOC103848348, LOC103862462, LOC103872971, LOC103873767, LOC103843113, LOC103829491, LOC103860302, LOC103873364, LOC103856184, LOC103853548, LOC103830122, LOC103851453, LOC103858273,
LOC103851332, LOC103875071, LOC103852797, LOC103858747, LOC103874646, LOC103856623, LOC103844079, LOC103875198, LOC103828972, LOC103848899, LOC103874940, LOC103859027, LOC103829839, LOC103860770, LOC103867506, LOC103854806, LOC103864858, LOC103830154, LOC103862331, LOC103870755, LOC103829043, LOC103859515, LOC103839208, LOC103862293, LOC103861472,
LOC103863757, LOC103874212, LOC103843492, LOC103869723, LOC103828627, LOC103837760, LOC103832282, LOC103845451, LOC103861178, LOC103835268, LOC103854734, LOC103856295, LOC103830683, LOC103841725, LOC103850532, LOC103867960, LOC103836367, LOC103861642, LOC103842627, LOC103834378, LOC103873996, LOC103833824, LOC103853384, LOC103852717, LOC103861158,
LOC103873525, LOC103844496, LOC103862183, LOC103866481, LOC103841818, LOC103841721, LOC103866105, LOC103830398, LOC103866234, LOC103859818, LOC103833421, LOC103864530, LOC103833697, LOC103855100, LOC103829818, LOC103847948, LOC103829885, LOC103850996, LOC103846031, LOC103855122, LOC103845816, LOC103864936, LOC103862030, LOC103851155, LOC103828322,
LOC103850289, LOC103862831, LOC103845945, LOC103860201, LOC103844497, LOC103874472, LOC103839643, LOC103859866, LOC103874843, LOC103849726, LOC103854415, LOC103871823, LOC103854379, LOC103856811, LOC103847585, LOC103869234, LOC103844542, LOC103873167, LOC103833231, LOC103851931, LOC103833633, LOC103831390, LOC103874175, LOC103839602, LOC103858336,
LOC103865856, TRNAM-CAU, LOC103843408, LOC103868477, LOC103845198, LOC103839834, LOC103874226, LOC103834360, LOC103852854, LOC103833169, LOC103868376, LOC103845363, LOC103873416, LOC103873719, LOC103875367, LOC103857749, LOC103834117, LOC103867941, LOC103833426, LOC103854589, LOC103843413, LOC103857715, LOC103875362, LOC103864000, LOC103857237,
TRNAV-GAC, LOC103851467, LOC103854829, LOC103829604, LOC103827938, LOC103857971, LOC103850925, LOC103873345, LOC103844649, LOC103866540, LOC103833030, LOC103875076, LOC103836618, LOC103836241, LOC103871326, LOC103832664, LOC103874433, LOC103869161, LOC103869800, LOC103848194, LOC103837157, LOC103871971, LOC103850979, LOC103829460, LOC103875321,
LOC103851036, LOC103835093, LOC103848261, LOC103855817, LOC103861295, LOC103850098, LOC103865308, LOC103867834, LOC103851898, LOC103834048, LOC103854729, LOC103867110, LOC103873283, LOC103832720, LOC103836163, LOC103830608, LOC103863809, LOC103863673, LOC103873535, LOC103871156, LOC103873352, LOC103846094, LOC103837882, LOC103855949, LOC103830046,
LOC103837239, LOC103862111, LOC103831467, LOC103857138, LOC103838170
